Target: Nlgn1
Organism: Mus musculus (translated from human by orthology)
Identifier: Q99K10
Protein name: Neuroligin-1

Regulation collected from pathway and interaction resources:
- Nrxn1 (Neurexin-1-beta) activates Nlgn1 [Baccin2019, BioGRID, CellChatDB, CellPhoneDB, HINT, HPRD, Wang; PMID 12796785, 14522992, 8576240]
- Nrxn1 (Neurexin-1) activates Nlgn1 [Baccin2019, BioGRID, CellChatDB, CellPhoneDB, HINT, HPRD, Wang; PMID 12796785, 14522992, 8576240]
- Signalling regulators without a cited paper, each activates Nlgn1: Nrxn2 [CellChatDB, CellPhoneDB, Ramilowski2015, Wang]
- Signalling regulators without a cited paper, each acts on Nlgn1: Nrxn3 [Ramilowski2015]
- Rora (Nuclear receptor ROR-alpha) induces transcription of Nlgn1 [ExTRI, SIGNOR; PMID 23697635, 28608249]
- Foxp3 (Forkhead box protein P3) regulates transcription of Nlgn1 [HTRIdb; PMID 20554955]
- Tp73 (Tumor protein p73) regulates transcription of Nlgn1 [HTRIdb; PMID 21245298]
- Phosphorylation at Tyr782 by Ntrk2 [PhosphoSite]; Fgfr1 [PhosphoSite]; Ntrk3 [PhosphoSite]
- Phosphorylation at Ser839 by Prkaca [PhosphoSite]
- Binding partners, no direction known: Cntnap1 [CA1, Cui2007, Wang; PMID 7736595, 9325340]